One subsystem of EMBL GEMs Desulfovibrio africanus str Walvis Bay, a genome-scale metabolic model of Desulfovibrio africanus str Walvis Bay: 16 reactions and 3 genes.
The model file names no subsystems; reactions are grouped by the subsystem or pathway that their identifiers have in BiGG, VMH, KEGG or MetaCyc, so a group may be only a fragment of its pathway.

1. 3-methylbutanoic acid transport via diffusion (extracellular to periplasm)
   3-Methylbutanoic acid [extracellular space] <-> 3-Methylbutanoic acid [periplasm]
   Genes: WP_005983747.1 or WP_014261671.1

2. 4-Hydroxybenzoate transport (extracellular)
   4-Hydroxybenzoate [extracellular space] <-> 4-Hydroxybenzoate [periplasm]
   Genes: WP_005983747.1 or WP_014261671.1

3. Arsenate transporter (extracellular to periplasm)
   Arsenate [extracellular space] <-> Arsenate [periplasm]
   Genes: WP_005983747.1 or WP_014261671.1

4. Butanol transport via diffusion (extracellular to periplasm)
   Butanol [extracellular space] <-> Butanol [periplasm]
   Genes: WP_005983747.1 or WP_014261671.1

5. Fe-enterobactin transport via ton system (extracellular)
   Fe-enterobactin [extracellular space] + H+ [periplasm] -> H+ [cytosol] + Fe-enterobactin [periplasm]

6. Guanine transport via diffusion (extracellular to periplasm)
   Guanine [extracellular space] <-> Guanine [periplasm]
   Genes: WP_005983747.1 or WP_014261671.1

7. Hexadecanoate transport via facilitated irreversible diffusion (extracellular to periplasm)
   Hexadecanoate (n-C16:0) [extracellular space] -> Hexadecanoate (n-C16:0) [periplasm]
   Genes: WP_014258440.1

8. Hexadecenoate transport via facilitated irreversible diffusion (extracellular to periplasm)
   Hexadecenoate (n-C16:1) [extracellular space] -> Hexadecenoate (n-C16:1) [periplasm]
   Genes: WP_014258440.1

9. KDO(2)-lipid IV A transport via vector (periplasm to extracellular)
   KDO(2)-lipid IV(A) [periplasm] -> KDO(2)-lipid IV(A) [extracellular space]

10. Octadecanoate transport via facilitated irreversible diffusion (extracellular to periplasm)
   Octadecanoate (n-C18:0) [extracellular space] -> Octadecanoate (n-C18:0) [periplasm]
   Genes: WP_014258440.1

11. Octadecenoate (n-C18:1) transport via facilitated irreversible diffusion (extracellular to periplasm)
   Octadecenoate (n-C18:1) [extracellular space] -> Octadecenoate (n-C18:1) [periplasm]
   Genes: WP_014258440.1

12. Protoheme transport irreversible out via diffusion (periplasm to extracellular)
   Protoheme [periplasm] -> Protoheme [extracellular space]

13. Propanol transport via diffusion (extracellular to periplasm)
   1-Propanol [extracellular space] <-> 1-Propanol [periplasm]
   Genes: WP_005983747.1 or WP_014261671.1

14. Salmochelin S4 Fe III transport via ton system extracellular
   H+ [periplasm] + Salmochelin-S4-Fe-III [extracellular space] -> H+ [cytosol] + Salmochelin-S4-Fe-III [periplasm]

15. Tetradecanoate transport via facilitated irreversible diffusion (extracellular to periplasm)
   Tetradecanoate (n-C14:0) [extracellular space] -> Tetradecanoate (n-C14:0) [periplasm]
   Genes: WP_014258440.1

16. Tetradecenoate transport via facilitated irreversible diffusion (extracellular to periplasm)
   Tetradecenoate (n-C14:1) [extracellular space] -> Tetradecenoate (n-C14:1) [periplasm]
   Genes: WP_014258440.1

Genes: WP_005983747.1, WP_014261671.1, WP_014258440.1

Subsystem: Transport, Outer Membrane